Organism: archaeon bin779, genome GCA_020355185.1 (Other_Archaea); 4 of 10 orthologous groups of one pathway present.

- PorA, Pyruvate:ferredoxin oxidoreductase or related 2-oxoacid:ferredoxin oxidoreductase, alpha subunit (COG0674; EC 1.2.7.1): JSV92_02445 (UCG95884.1, 328 aa), JSV92_04590 (UCG95290.1, 532 aa)
  2 oxidized [2Fe-2S]-[ferredoxin] + pyruvate + CoA = 2 reduced [2Fe-2S]-[ferredoxin] + acetyl-CoA + CO2 + H(+)
- PorB, Pyruvate:ferredoxin oxidoreductase or related 2-oxoacid:ferredoxin oxidoreductase, beta subunit (COG1013; EC 1.2.7.1): JSV92_01630 (UCG95730.1, 289 aa), JSV92_04585 (UCG95289.1, 266 aa)
  2 oxidized [2Fe-2S]-[ferredoxin] + pyruvate + CoA = 2 reduced [2Fe-2S]-[ferredoxin] + acetyl-CoA + CO2 + H(+)
- PorG, Pyruvate:ferredoxin oxidoreductase or related 2-oxoacid:ferredoxin oxidoreductase, gamma subunit (COG1014; EC 1.2.7.1): JSV92_02465 (UCG95933.1, 181 aa), JSV92_04590 (UCG95290.1, 532 aa)
  2 oxidized [2Fe-2S]-[ferredoxin] + pyruvate + CoA = 2 reduced [2Fe-2S]-[ferredoxin] + acetyl-CoA + CO2 + H(+)
- PorD, Pyruvate:ferredoxin oxidoreductase or related 2-oxoacid:ferredoxin oxidoreductase, delta subunit (COG1144; EC 1.2.7.1): JSV92_02460 (UCG95887.1, 103 aa)
  2 oxidized [2Fe-2S]-[ferredoxin] + pyruvate + CoA = 2 reduced [2Fe-2S]-[ferredoxin] + acetyl-CoA + CO2 + H(+)
Not found in this genome: AcoB (COG0022), AceF (COG0508), AcoA (COG1071), PflD (COG1882), AceE (COG2609), PDC1 (COG3961)

Pathway or system: Pyruvate oxidation.
